UMP biosynthesis via de novo pathway in Mycobacterium marinum M

Class: Pyrimidine metabolism. Proteins placed by automatic annotation (unreviewed entries).

Sub-pathway: (S)-dihydroorotate from bicarbonate
Step 1 of 3: carbamoyl-phosphate synthase (glutamine-hydrolyzing) (EC 6.3.5.5); glutaminase (EC 3.5.1.2). Genes: carA (MMAR_2198, B2HP43)
  hydrogencarbonate + L-glutamine + 2 ATP + H2O = carbamoyl phosphate + L-glutamate + 2 ADP + phosphate + 2 H(+) [RHEA:18633]
  L-glutamine + H2O = L-glutamate + NH4(+) [RHEA:15889]
Step 1 of 3: carbamoyl-phosphate synthase (glutamine-hydrolyzing) (EC 6.3.5.5); carbamoyl-phosphate synthase (ammonia) (EC 6.3.4.16). Genes: carB (MMAR_2199, B2HP44)
  hydrogencarbonate + L-glutamine + 2 ATP + H2O = carbamoyl phosphate + L-glutamate + 2 ADP + phosphate + 2 H(+) [RHEA:18633]
  hydrogencarbonate + NH4(+) + 2 ATP = carbamoyl phosphate + 2 ADP + phosphate + 2 H(+) [RHEA:18029]
Step 3 of 3: dihydroorotase (EC 3.5.2.3). Genes: pyrC (MMAR_2196, B2HNE7)
  (S)-dihydroorotate + H2O = N-carbamoyl-L-aspartate + H(+) [RHEA:24296]

Sub-pathway: UMP from orotate
Step 1 of 2: orotate phosphoribosyltransferase (EC 2.4.2.10). Genes: pyrE (MMAR_0649, B2HPT3)
  orotidine 5'-phosphate + diphosphate = orotate + 5-phospho-alpha-D-ribose 1-diphosphate [RHEA:10380]

Not placed at a step:
Other members. Genes: MMAR_3409 (B2HIS7)
